Sphingolipid metabolism in Anopheles gambiae

Class: Lipid metabolism. Proteins placed by automatic annotation (unreviewed entries).

Member. Genes: 1281413 (Q7PY62)
  sphinganine + octadecanoyl-CoA = N-(octadecanoyl)-sphinganine + CoA + H(+) [RHEA:36547]
Member. Genes: 1280305 (A0NGK2)
  UDP-alpha-D-xylose + an N-acylsphing-4-enine = a beta-D-xylosyl-(1<->1')-N-acylsphing-4-enine + UDP + H(+) [RHEA:70243]
  N-(9Z-octadecenoyl)-sphing-4-enine + UDP-alpha-D-xylose = beta-D-xylosyl-(1<->1')-N-(9Z-octadecenoyl)-sphing-4-enine + UDP + H(+) [RHEA:70247]
Other members. Genes: 1272659 (Q7QDS0)
